Organism: Shewanella polaris. Proteins placed by automatic annotation (unreviewed entries).

Member: inosine kinase (EC 2.7.1.73). Genes: gsk (FH971_07835, A0A4Y5YDV8)
  inosine + ATP = IMP + ADP + H(+) [RHEA:21140]
  guanosine + ATP = GMP + ADP + H(+) [RHEA:27710]

Pathway: GMP biosynthesis via salvage pathway (purine metabolism) in Shewanella polaris.
